External stimuli response > light > red/far red light > substrate adaptor of  phytochrome signalling SCF ubiquitin ligase (EID1)
Erigeron canadensis, MapMan bin assignment (PLAZA 5.0)

Identifier: 26.1.1.4
Parent bin: External stimuli response > light > red/far red light

Genes assigned to this bin (1):
- ECA236G0211
